alpha-Linolenic acid metabolism - Bacterioplanoides sp. SCSIO 12839
KEGG pathway bacz00592
Organism: Bacterioplanoides sp. SCSIO 12839 (Prokaryotes > Bacteria > other Gammaproteobacteria > Bacterioplanoides)
Projected from a reference pathway through KEGG orthologs, so not all of it need apply to this organism.
Only part of this genome's gene assignments is listed here.
Class: Metabolism > Lipid metabolism

[Reactions]
* 3-Oxo-OPC8-CoA => OPC6-CoA. OPC6-CoA + Acetyl-CoA <=> CoA + 3-Oxo-OPC8-CoA (R07891, EC 2.3.1.16). Catalysed by acetyl-CoA acyltransferase: fadA (KFF03_06950).
* 3-Oxo-OPC6-CoA => OPC4-CoA. OPC4-CoA + Acetyl-CoA <=> CoA + 3-Oxo-OPC6-CoA (R07895, EC 2.3.1.16). Catalysed by acetyl-CoA acyltransferase: fadA.
* 3-Oxo-OPC4-CoA => (+)-7-Isojasmonic acid CoA. (+)-7-Isojasmonic acid CoA + Acetyl-CoA <=> CoA + 3-Oxo-OPC4-CoA (R07899, EC 2.3.1.16). Catalysed by acetyl-CoA acyltransferase: fadA.
